L-homocysteine biosynthesis in Hymenobacter crusticola

Class: Amino-acid biosynthesis. Proteins placed by automatic annotation (unreviewed entries).

Sub-pathway: L-homocysteine from S-adenosyl-L-homocysteine
Step 1 of 1: adenosylhomocysteinase (EC 3.13.2.1). Genes: ahcY (BXP70_03825, A0A243WJB9)
  S-adenosyl-L-homocysteine + H2O = L-homocysteine + adenosine [RHEA:21708]
